MapMan bin: Nucleotide metabolism > pyrimidines > catabolism > beta-ureidopropionase (PYD3)
Species: Triticum dicoccoides
Database: MapMan bin assignment (PLAZA 5.0)
Identifier: 6.2.4.5
Parent bin: Nucleotide metabolism > pyrimidines > catabolism

Genes assigned to this bin (2):
- LOC119310990 (beta-ureidopropionase-like)
- LOC119302184 (beta-ureidopropionase-like)
